Thiamine diphosphate biosynthesis in Marinomonas spartinae

Class: Cofactor biosynthesis. Proteins placed by automatic annotation (unreviewed entries).

Sub-pathway: thiamine phosphate from 4-amino-2-methyl-5-diphosphomethylpyrimidine and 4-methyl-5-(2-phosphoethyl)-thiazole
Step 1 of 1: thiamine phosphate synthase (EC 2.5.1.3). Genes: thiE (MSP8886_01625, A0A1A8TCB6)
  2-(2-carboxy-4-methylthiazol-5-yl)ethyl phosphate + 4-amino-2-methyl-5-(diphosphooxymethyl)pyrimidine + 2 H(+) = thiamine phosphate + CO2 + diphosphate [RHEA:47848]
  4-methyl-5-(2-phosphooxyethyl)-thiazole + 4-amino-2-methyl-5-(diphosphooxymethyl)pyrimidine + H(+) = thiamine phosphate + diphosphate [RHEA:22328]
  2-[(2R,5Z)-2-carboxy-4-methylthiazol-5(2H)-ylidene]ethyl phosphate + 4-amino-2-methyl-5-(diphosphooxymethyl)pyrimidine + 2 H(+) = thiamine phosphate + CO2 + diphosphate [RHEA:47844]

Sub-pathway: thiamine diphosphate from thiamine phosphate
Step 1 of 1: thiamine-phosphate kinase (EC 2.7.4.16). Genes: thiL (MSP8886_04058, A0A1A8TRU3)
  thiamine phosphate + ATP = thiamine diphosphate + ADP [RHEA:15913]

Not placed at a step:
Member: tRNA uracil 4-sulfurtransferase (EC 2.8.1.4). Genes: thiI (MSP8886_00732, A0A1A8T6E2)
  [ThiI sulfur-carrier protein]-S-sulfanyl-L-cysteine + a uridine in tRNA + 2 reduced [2Fe-2S]-[ferredoxin] + ATP + H(+) = [ThiI sulfur-carrier protein]-L-cysteine + a 4-thiouridine in tRNA + 2 oxidized [2Fe-2S]-[ferredoxin] + AMP + diphosphate [RHEA:24176]
  [ThiS sulfur-carrier protein]-C-terminal Gly-Gly-AMP + S-sulfanyl-L-cysteinyl-[cysteine desulfurase] + AH2 = [ThiS sulfur-carrier protein]-C-terminal-Gly-aminoethanethioate + L-cysteinyl-[cysteine desulfurase] + A + AMP + 2 H(+) [RHEA:43340]
Member: phosphomethylpyrimidine synthase (EC 4.1.99.17). Genes: thiC (MSP8886_01626, A0A1A8TAI3)
  5-amino-1-(5-phospho-beta-D-ribosyl)imidazole + S-adenosyl-L-methionine = 4-amino-2-methyl-5-(phosphooxymethyl)pyrimidine + CO + 5'-deoxyadenosine + formate + L-methionine + 3 H(+) [RHEA:24840]
Member: thiazole synthase (EC 2.8.1.10). Genes: thiG (MSP8886_01623, A0A1A8TB63)
  [ThiS sulfur-carrier protein]-C-terminal-Gly-aminoethanethioate + 2-iminoacetate + 1-deoxy-D-xylulose 5-phosphate = [ThiS sulfur-carrier protein]-C-terminal Gly-Gly + 2-[(2R,5Z)-2-carboxy-4-methylthiazol-5(2H)-ylidene]ethyl phosphate + 2 H2O + H(+) [RHEA:26297]
